L-arginine biosynthesis in Deinococcus maricopensis DSM 21211

Class: Amino-acid biosynthesis. Proteins placed by automatic annotation (unreviewed entries).

Sub-pathway: N(2)-acetyl-L-ornithine from L-glutamate
Step 1 of 4: amino-acid N-acetyltransferase (EC 2.3.1.1); glutamate N-acetyltransferase (EC 2.3.1.35). Genes: argJ (Deima_2690, E8UB82)
  L-glutamate + acetyl-CoA = N-acetyl-L-glutamate + CoA + H(+) [RHEA:24292]
  N(2)-acetyl-L-ornithine + L-glutamate = N-acetyl-L-glutamate + L-ornithine [RHEA:15349]
Step 2 of 4: acetylglutamate kinase (EC 2.7.2.8). Genes: argB (Deima_0725, E8U5P2)
  N-acetyl-L-glutamate + ATP = N-acetyl-L-glutamyl 5-phosphate + ADP [RHEA:14629]
Step 3 of 4: N-acetyl-gamma-glutamyl-phosphate reductase (EC 1.2.1.38). Genes: argC (Deima_2686, E8UB78)
  N-acetyl-L-glutamate 5-semialdehyde + phosphate + NADP(+) = N-acetyl-L-glutamyl 5-phosphate + NADPH + H(+) [RHEA:21588]

Sub-pathway: carbamoyl phosphate from bicarbonate
Step 1 of 1: carbamoyl-phosphate synthase (glutamine-hydrolyzing) (EC 6.3.5.5). Genes: carA (Deima_0951, E8U6B5)
  hydrogencarbonate + L-glutamine + 2 ATP + H2O = carbamoyl phosphate + L-glutamate + 2 ADP + phosphate + 2 H(+) [RHEA:18633]
  L-glutamine + H2O = L-glutamate + NH4(+) [RHEA:15889]
Step 1 of 1: carbamoyl-phosphate synthase (glutamine-hydrolyzing) (EC 6.3.5.5); carbamoyl-phosphate synthase (ammonia) (EC 6.3.4.16). Genes: carB (Deima_0945, E8U6A9)
  hydrogencarbonate + L-glutamine + 2 ATP + H2O = carbamoyl phosphate + L-glutamate + 2 ADP + phosphate + 2 H(+) [RHEA:18633]
  hydrogencarbonate + NH4(+) + 2 ATP = carbamoyl phosphate + 2 ADP + phosphate + 2 H(+) [RHEA:18029]

Sub-pathway: L-arginine from L-ornithine and carbamoyl phosphate
Step 2 of 3: argininosuccinate synthase (EC 6.3.4.5). Genes: argG (Deima_0946, E8U6B0)
  L-citrulline + L-aspartate + ATP = 2-(N(omega)-L-arginino)succinate + AMP + diphosphate + H(+) [RHEA:10932]
Step 3 of 3: argininosuccinate lyase (EC 4.3.2.1). Genes: argH (Deima_0948, E8U6B2)
  2-(N(omega)-L-arginino)succinate = fumarate + L-arginine [RHEA:24020]

Not placed at a step:
Other members. Genes: argR (Deima_3105, E8UC73)
